CTP biosynthesis via salvage pathway in Levilactobacillus parabrevis ATCC 53295

Class: Pyrimidine metabolism. Proteins placed by automatic annotation (unreviewed entries).

Sub-pathway: CTP from cytidine
Step 1 of 3: uridine/cytidine kinase (EC 2.7.1.48). Genes: udk (FD07_GL001399, A0A0R1GP40)
  uridine + ATP = UMP + ADP + H(+) [RHEA:16825]
  cytidine + ATP = CMP + ADP + H(+) [RHEA:24674]
